EMBL GEMs Kutzneria albida DSM 43870: Glycolysis / Gluconeogenesis
Organism: Kutzneria albida DSM 43870
22 reactions and 40 genes.
The model file names no subsystems; reactions are grouped by the subsystem or pathway that their identifiers have in BiGG, VMH, KEGG or MetaCyc, so a group may be only a fragment of its pathway.

1. Enolase, EC 4.2.1.11
   D-Glycerate 2-phosphate <=> H2O + Phosphoenolpyruvate  (cytosol)
   Genes: WP_025354438.1

2. Pyruvate kinase, EC 2.7.1.40
   ADP + H+ + Phosphoenolpyruvate => ATP + Pyruvate  (cytosol)
   Genes: WP_025357619.1 or WP_025359529.1 or WP_025360224.1

3. L-lactate dehydrogenase, EC 1.1.1.27
   L-Lactate + NAD+ <=> H+ + NADH + Pyruvate  (cytosol)
   Genes: WP_025355003.1 or WP_025357129.1

4. Phosphoenolpyruvate synthase, EC 2.7.9.2
   ATP + H2O + Pyruvate => AMP + 2 H+ + Phosphoenolpyruvate + Phosphate  (cytosol)
   Genes: WP_025357113.1 or WP_025359468.1 or WP_030110884.1

5. Glucose 6 phosphate isomerase, EC 5.3.1.9
   Beta D glucose 6 phosphate <=> D-Fructose 6-phosphate  (cytosol)
   Genes: WP_025356325.1

6. Phosphofructokinase, EC 2.7.1.11
   ATP + D-Fructose 6-phosphate => ADP + D-Fructose 1,6-bisphosphate + H+  (cytosol)
   Genes: WP_025355555.1

7. Fructose-bisphosphate aldolase, EC 4.1.2.13
   D-Fructose 1,6-bisphosphate <=> Dihydroxyacetone phosphate + Glyceraldehyde 3-phosphate  (cytosol)
   Genes: WP_025355791.1 or WP_025357606.1 or WP_025361746.1 or WP_025361759.1

8. Triose-phosphate isomerase, EC 5.3.1.1
   Dihydroxyacetone phosphate <=> Glyceraldehyde 3-phosphate  (cytosol)
   Genes: WP_025356319.1

9. Glyceraldehyde-3-phosphate dehydrogenase, EC 1.2.1.59
   Glyceraldehyde 3-phosphate + NAD+ + Phosphate <=> 3-Phospho-D-glyceroyl phosphate + H+ + NADH  (cytosol)
   Genes: WP_025356317.1 or WP_025357111.1

10. Glyceraldehyde-3-phosphate dehydrogenase (NAD(P)+) (phosphorylating), EC 1.2.1.59
   3-Phospho-D-glyceroyl phosphate + H+ + NADPH => Glyceraldehyde 3-phosphate + NADP+ + Phosphate  (cytosol)
   Genes: WP_025357111.1

11. Phosphoglycerate kinase, EC 2.7.2.3
   3-Phospho-D-glycerate + ATP <=> 3-Phospho-D-glyceroyl phosphate + ADP  (cytosol)
   Genes: WP_025356318.1

12. Fructose-bisphosphatase, EC 3.1.3.11
   D-Fructose 1,6-bisphosphate + H2O => D-Fructose 6-phosphate + Phosphate  (cytosol)
   Genes: WP_025354518.1 or WP_081789240.1

13. Glucose-6-phosphate isomerase, EC 5.3.1.9
   D-Glucose 6-phosphate <=> D-Fructose 6-phosphate  (cytosol)
   Genes: WP_025356325.1

14. Glycine-cleavage complex, EC 1.8.1.4
   NAD+ + Dihydrolipolprotein => H+ + NADH + Lipoylprotein  (cytosol)
   Genes: WP_025355396.1 and WP_025361154.1

15. Hexokinase (D-glucose:ATP), EC 2.7.1.2
   ATP + D-Glucose => ADP + D-Glucose 6-phosphate + H+  (cytosol)
   Genes: WP_025355543.1 or WP_025358520.1 or WP_025361608.1 or WP_025361836.1 or WP_025361839.1

16. PEPCK re, EC 4.1.1.32
   GTP + Oxaloacetate => CO2 + GDP + Phosphoenolpyruvate  (cytosol)
   Genes: WP_025361852.1

17. Phosphoglycerate mutase, EC 5.4.2.12
   D-Glycerate 2-phosphate <=> 3-Phospho-D-glycerate  (cytosol)
   Genes: WP_025353801.1 or WP_025356685.1 or WP_025357690.1 or WP_030110850.1 or WP_030111487.1 or WP_081789199.1

18. 1,4-alpha-glucan branching enzyme (glycogen -> bglycogen), EC 2.4.1.18
   Glycogen => Branching glycogen  (cytosol)
   Genes: WP_081790030.1

19. Glycogen debranching enzyme (bglycogen -> glycogen), EC 2.4.1.18
   Branching glycogen => Glycogen  (cytosol)
   Genes: WP_025359623.1

20. Glycogen phosphorylase
   Glycogen + Phosphate => D-Glucose 1-phosphate  (cytosol)
   Genes: WP_025359666.1 or WP_025360695.1 or WP_081790030.1

21. Glucose-1-phosphate adenylyltransferase, EC 2.7.7.27
   ATP + D-Glucose 1-phosphate + H+ => ADPglucose + Diphosphate  (cytosol)
   Genes: WP_025354578.1

22. Glycogen synthase (ADPGlc), EC 2.4.1.21
   ADPglucose => ADP + Glycogen + H+  (cytosol)